Gut microbiome atlas model msp_1159: Biosynthesis of 12-, 14- and 16-membered macrolides
Organism: unclassified Collinsella (metagenomic species pangenome msp_1159)
4 reactions.
The model file names no subsystems; reactions are grouped by the subsystem or pathway that their identifiers have in BiGG, VMH, KEGG or MetaCyc, so a group may be only a fragment of its pathway.

1. rxn04337, EC 2.1.1.-
   S-Adenosyl-L-methionine + Avermectin B2a aglycone <=> S-Adenosyl-homocysteine + H+ + Avermectin A2a aglycone  (cytosol)

2. rxn04338, EC 2.1.1.-
   S-Adenosyl-L-methionine + Avermectin B1a aglycone <=> S-Adenosyl-homocysteine + H+ + Avermectin A1a aglycone  (cytosol)

3. rxn04339, EC 2.1.1.-
   S-Adenosyl-L-methionine + Avermectin B2b aglycone <=> S-Adenosyl-homocysteine + H+ + Avermectin A2b aglycone  (cytosol)

4. rxn04340, EC 2.1.1.-
   S-Adenosyl-L-methionine + Avermectin B1b aglycone <=> S-Adenosyl-homocysteine + H+ + Avermectin A1b aglycone  (cytosol)